Nucleotide metabolism

Organism: Oryza australiensis
Source: Plant Reactome R-OAU-5655149; GO: nucleotide metabolic process (GO:0009117)

Inferred computationally, by protein orthology, from the curated rice pathway; names of forms and residue numbers follow that pathway's proteins.

Parent pathway: Metabolism and regulation
Sub-pathways:
- PRPP biosynthesis I
- Ureide biosynthesis

Participating genes (sub-pathways included) (36): AuLcomp11347_c0_seq1, AuLcomp11348_c0_seq1, AuLcomp12380_c0_seq2, AuLcomp12380_c0_seq3, AuLcomp12380_c0_seq4, AuLcomp12380_c0_seq5, AuLcomp12381_c0_seq2, AuLcomp12381_c0_seq3, AuLcomp12381_c0_seq4, AuLcomp12381_c0_seq5, AuLcomp12381_c0_seq7, AuLcomp13722_c0_seq1, AuLcomp13724_c0_seq1, AuLcomp165753_c0_seq2, AuLcomp18018_c0_seq1, AuLcomp18018_c0_seq2, AuLcomp18018_c0_seq3, AuLcomp18022_c0_seq1, AuLcomp18022_c0_seq2, AuLcomp18022_c0_seq3, AuLcomp18022_c0_seq4, AuLcomp21929_c0_seq1, AuLcomp21929_c0_seq2, AuLcomp21932_c0_seq1, AuLcomp22859_c0_seq1, AuLcomp22860_c0_seq1, AuLcomp23113_c0_seq1, AuLcomp23114_c0_seq1, AuLcomp39543_c0_seq1, AuLcomp39555_c0_seq1, AuLcomp57196_c0_seq1, AuLcomp57196_c0_seq2, AuLcomp57202_c0_seq1, AuLcomp57202_c0_seq2, AuLcomp6812_c0_seq1, AuLcomp6813_c1_seq1